Organism: Chara braunii
Source: MapMan bin assignment (PLAZA 5.0)

Genes assigned to this bin (1):
- CBR_g22485

MapMan bin: Protein translocation > chloroplast > inner envelope TIC translocation system > TIC-20 complex > component Tic100
Identifier: 23.1.3.1.3
Parent bin: Protein translocation > chloroplast > inner envelope TIC translocation system > TIC-20 complex
